Pathway: Inositol phosphate metabolism - Rhizoctonia solani
KEGG pathway rsx00562
Organism: Rhizoctonia solani (Eukaryotes > Fungi > Basidiomycetes > Agaricomycetes)
Projected from a reference pathway through KEGG orthologs, so not all of it need apply to this organism.
Only part of this genome's gene assignments is listed here.
Class: Metabolism > Carbohydrate metabolism

[Inositol phosphate metabolism, PI=> PIP2 => Ins(1,4,5)P3 => Ins(1,3,4,5)P4 (module M00130, partly present)]
Step 1: 1-Phosphatidyl-D-myo-inositol => 1-Phosphatidyl-1D-myo-inositol 4-phosphate. ATP + 1-Phosphatidyl-D-myo-inositol <=> ADP + 1-Phosphatidyl-1D-myo-inositol 4-phosphate (R03361, EC 2.7.1.67). Catalysed by phosphatidylinositol 4-kinase A: RhiXN_02039; phosphatidylinositol 4-kinase type 2: RhiXN_06615; phosphatidylinositol 4-kinase B: RhiXN_02280.
Step 2: 1-Phosphatidyl-1D-myo-inositol 4-phosphate => 1-Phosphatidyl-D-myo-inositol 4,5-bisphosphate. ATP + 1-Phosphatidyl-1D-myo-inositol 4-phosphate <=> ADP + 1-Phosphatidyl-D-myo-inositol 4,5-bisphosphate (R03469, EC 2.7.1.68). Catalysed by 1-phosphatidylinositol-4-phosphate 5-kinase: RhiXN_00191.
Step 3: 1-Phosphatidyl-D-myo-inositol 4,5-bisphosphate => D-myo-Inositol 1,4,5-trisphosphate. 1-Phosphatidyl-D-myo-inositol 4,5-bisphosphate + H2O <=> D-myo-Inositol 1,4,5-trisphosphate + 1,2-Diacyl-sn-glycerol (R03435, EC 3.1.4.11). Catalysed by phosphatidylinositol phospholipase C, delta: RhiXN_11164.
Step 4: D-myo-Inositol 1,4,5-trisphosphate => 1D-myo-Inositol 1,3,4,5-tetrakisphosphate. Reaction R03433.

[Further reactions]
1D-myo-Inositol 3-phosphate => myo-Inositol. 1D-myo-Inositol 3-phosphate + H2O <=> myo-Inositol + Orthophosphate (R01187, EC 3.1.3.25). Catalysed by myo-inositol-1(or 4)-monophosphatase: RhiXN_09815.
1-Phosphatidyl-D-myo-inositol => Inositol 1-phosphate. 1-Phosphatidyl-D-myo-inositol + H2O <=> Inositol 1-phosphate + 1,2-Diacyl-sn-glycerol (R03332, EC 3.1.4.11). Catalysed by phosphatidylinositol phospholipase C, delta: RhiXN_11164.
Inositol 1-phosphate => myo-Inositol. Inositol 1-phosphate + H2O <=> myo-Inositol + Orthophosphate (R01185, EC 3.1.3.25). Catalysed by myo-inositol-1(or 4)-monophosphatase: RhiXN_09815.
3-Oxopropanoate => Acetyl-CoA. 3-Oxopropanoate + CoA + NAD+ <=> Acetyl-CoA + CO2 + NADH + H+ (R00705, EC 1.2.1.18, 1.2.1.27). Catalysed by malonate-semialdehyde dehydrogenase (acetylating) / methylmalonate-semialdehyde dehydrogenase: RhiXN_11961.
3-Oxopropanoate => Acetyl-CoA. 3-Oxopropanoate + CoA + NADP+ <=> Acetyl-CoA + CO2 + NADPH + H+ (R00706, EC 1.2.1.18). Catalysed by malonate-semialdehyde dehydrogenase (acetylating) / methylmalonate-semialdehyde dehydrogenase: RhiXN_11961.
Glycerone phosphate => D-Glyceraldehyde 3-phosphate. D-Glyceraldehyde 3-phosphate <=> Glycerone phosphate (R01015, EC 5.3.1.1). Catalysed by triosephosphate isomerase (TIM): RhiXN_05649.
myo-Inositol => D-Glucuronate. myo-Inositol + Oxygen <=> D-Glucuronate + H2O (R01184, EC 1.13.99.1). Catalysed by inositol oxygenase: RhiXN_00236.
myo-Inositol => 1-Phosphatidyl-D-myo-inositol. CDP-diacylglycerol + myo-Inositol <=> CMP + 1-Phosphatidyl-D-myo-inositol (R01802, EC 2.7.8.11). Catalysed by CDP-diacylglycerol--inositol 3-phosphatidyltransferase: RhiXN_02060.
1-Phosphatidyl-D-myo-inositol => 1-Phosphatidyl-1D-myo-inositol 3-phosphate. ATP + 1-Phosphatidyl-D-myo-inositol <=> ADP + 1-Phosphatidyl-1D-myo-inositol 3-phosphate (R03362, EC 2.7.1.137). Catalysed by phosphatidylinositol 3-kinase: RhiXN_02984.
1-Phosphatidyl-1D-myo-inositol 3-phosphate => 1-Phosphatidyl-D-myo-inositol. 1-Phosphatidyl-1D-myo-inositol 3-phosphate + H2O <=> 1-Phosphatidyl-D-myo-inositol + Orthophosphate (R03363, EC 3.1.3.67). Catalysed by phosphatidylinositol-3,4,5-trisphosphate 3-phosphatase and dual-specificity protein phosphatase PTEN: RhiXN_08381.
Phosphatidylinositol-3,4,5-trisphosphate => 1-Phosphatidyl-D-myo-inositol 4,5-bisphosphate. Phosphatidylinositol-3,4,5-trisphosphate + H2O <=> 1-Phosphatidyl-D-myo-inositol 4,5-bisphosphate + Orthophosphate (R04513, EC 3.1.3.67). Catalysed by phosphatidylinositol-3,4,5-trisphosphate 3-phosphatase and dual-specificity protein phosphatase PTEN: RhiXN_08381.
1-Phosphatidyl-D-myo-inositol 4,5-bisphosphate => 1-Phosphatidyl-1D-myo-inositol 4-phosphate. 1-Phosphatidyl-D-myo-inositol 4,5-bisphosphate + H2O <=> 1-Phosphatidyl-1D-myo-inositol 4-phosphate + Orthophosphate (R04404, EC 3.1.3.36). Catalysed by inositol polyphosphate 5-phosphatase INPP5B/F: RhiXN_10403; synaptojanin: RhiXN_04236.
1-Phosphatidyl-1D-myo-inositol 3,5-bisphosphate => 1-Phosphatidyl-1D-myo-inositol 5-phosphate. 1-Phosphatidyl-1D-myo-inositol 3,5-bisphosphate + H2O <=> 1-Phosphatidyl-1D-myo-inositol 5-phosphate + Orthophosphate (R10928, EC 3.1.3.95). Catalysed by myotubularin-related protein 6/7/8: RhiXN_02251.
Phosphatidylinositol-3,4,5-trisphosphate => 1-Phosphatidyl-1D-myo-inositol 3,4-bisphosphate. Phosphatidylinositol-3,4,5-trisphosphate + H2O <=> 1-Phosphatidyl-1D-myo-inositol 3,4-bisphosphate + Orthophosphate (R09827, EC 3.1.3.36). Catalysed by inositol polyphosphate 5-phosphatase INPP5B/F: RhiXN_10403; synaptojanin: RhiXN_04236.
1-Phosphatidyl-1D-myo-inositol 4-phosphate => 1-Phosphatidyl-D-myo-inositol. 1-Phosphatidyl-1D-myo-inositol 4-phosphate + H2O <=> 1-Phosphatidyl-D-myo-inositol + Orthophosphate (R11680, EC 3.1.3.-). Catalysed by phosphatidylinositol 4-phosphatase: RhiXN_06798.
myo-Inositol 4-phosphate => myo-Inositol. myo-Inositol 4-phosphate + H2O <=> myo-Inositol + Orthophosphate (R01186, EC 3.1.3.25). Catalysed by myo-inositol-1(or 4)-monophosphatase: RhiXN_09815.
Phytic acid => 1-Diphosinositol pentakisphosphate. ATP + Phytic acid <=> ADP + 1-Diphosinositol pentakisphosphate (R05799, EC 2.7.4.24). Catalysed by inositol-hexakisphosphate/diphosphoinositol-pentakisphosphate 1-kinase: RhiXN_00527.
1-Diphosinositol pentakisphosphate => 1D-myo-Inositol 1,5-bis(diphosphate) 2,3,4,6-tetrakisphosphate. ATP + 1-Diphosinositol pentakisphosphate <=> ADP + 1D-myo-Inositol 1,5-bis(diphosphate) 2,3,4,6-tetrakisphosphate (R10548, EC 2.7.4.21). Catalysed by inositol-hexakisphosphate 5-kinase: RhiXN_03987.
Phytic acid => 5-PP-InsP5. ATP + Phytic acid <=> ADP + 5-PP-InsP5 (R09087, EC 2.7.4.21). Catalysed by inositol-hexakisphosphate 5-kinase: RhiXN_03987.
5-PP-InsP5 => 1D-myo-Inositol 1,5-bis(diphosphate) 2,3,4,6-tetrakisphosphate. ATP + 5-PP-InsP5 <=> ADP + 1D-myo-Inositol 1,5-bis(diphosphate) 2,3,4,6-tetrakisphosphate (R08964, EC 2.7.4.24). Catalysed by inositol-hexakisphosphate/diphosphoinositol-pentakisphosphate 1-kinase: RhiXN_00527.
D-Glucose 6-phosphate <=> 1D-myo-Inositol 3-phosphate (R07324, EC 5.5.1.4). Catalysed by myo-inositol-1-phosphate synthase: RhiXN_10028.
